L-methionine biosynthesis via de novo pathway in Bacteroides ovatus

Class: Amino-acid biosynthesis. Proteins placed by automatic annotation (unreviewed entries).

Sub-pathway: L-homoserine from L-aspartate
Step 1 of 3: aspartate kinase (EC 2.7.2.4). Genes: F3D66_11845 (A0A139KLQ6)
  L-aspartate + ATP = 4-phospho-L-aspartate + ADP [RHEA:23776]
Step 1 of 3: aspartate kinase (EC 2.7.2.4); homoserine dehydrogenase (EC 1.1.1.3). Genes: thrA (F3D66_09415, A0A414WXN6)
  L-aspartate + ATP = 4-phospho-L-aspartate + ADP [RHEA:23776]
  L-homoserine + NAD(+) = L-aspartate 4-semialdehyde + NADH + H(+) [RHEA:15757]
  L-homoserine + NADP(+) = L-aspartate 4-semialdehyde + NADPH + H(+) [RHEA:15761]
Step 2 of 3: aspartate-semialdehyde dehydrogenase (EC 1.2.1.11). Genes: asd (DW206_01895, A0A139L8I8)
  L-aspartate 4-semialdehyde + phosphate + NADP(+) = 4-phospho-L-aspartate + NADPH + H(+) [RHEA:24284]

Sub-pathway: L-methionine from L-homocysteine (MetH route)
Step 1 of 1: methionine synthase (EC 2.1.1.13). Genes: metH (F3D66_21920, A0A5M5E5C9)
  (6S)-5-methyl-5,6,7,8-tetrahydrofolate + L-homocysteine = (6S)-5,6,7,8-tetrahydrofolate + L-methionine [RHEA:11172]

Sub-pathway: O-acetyl-L-homoserine from L-homoserine
Step 1 of 1: homoserine O-acetyltransferase (EC 2.3.1.31). Genes: metA (F3D66_09365, A0A5M5DWI1)
  L-homoserine + acetyl-CoA = O-acetyl-L-homoserine + CoA [RHEA:13701]
